A KEGG organism pathway
Organism: Marichromatium purpuratum (Prokaryotes > Bacteria > other Gammaproteobacteria > Marichromatium)
Genes are placed on KEGG's reference pathway by orthology. The organism may not use every step.
Only part of this genome's gene assignments is listed here.

Genes
- MARPU_15480: diacylglycerol kinase [K00287; EC 1.5.1.3]
- metH (MARPU_06090): B12-dependent methionine synthase [K00548; EC 2.1.1.13]
- MARPU_11660: thymidylate synthase [K00560; EC 2.1.1.45]
- glyA (MARPU_05015): serine hydroxymethyltransferase [K00600; EC 2.1.2.1]
- MARPU_10150: serine hydroxymethyltransferase [K00600; EC 2.1.2.1]
- MARPU_01930: 5-formyltetrahydrofolate cyclo-ligase [K01934; EC 6.3.3.2]

The pathway described above: Folate transport and metabolism - Marichromatium purpuratum
KEGG pathway mpur04981
Class: Organismal Systems > Digestive system
